L-tyrosine biosynthesis in Zasmidium cellare ATCC 36951

Class: Amino-acid biosynthesis. Proteins placed by automatic annotation (unreviewed entries).

Sub-pathway: (4-hydroxyphenyl)pyruvate from prephenate (NADP(+) route)
Step 1 of 1: prephenate dehydrogenase (NADP(+)) (EC 1.3.1.13). Genes: M409DRAFT_67074 (A0A6A6CIB5)
  prephenate + NADP(+) = 3-(4-hydroxyphenyl)pyruvate + CO2 + NADPH [RHEA:21640]
